A KEGG organism pathway
Organism: Carnobacterium viridans (Prokaryotes > Bacteria > Bacilli > Carnobacterium)
The steps and any description are KEGG's general ones. This genome's genes are matched to them by orthology.
Only part of this genome's gene assignments is listed here.

## Reactions
  5-Oxopentanoate <=> Glutarate. 5-Oxopentanoate + NAD+ + H2O <=> Glutarate + NADH + H+ (R02401, EC 1.2.1.20). Catalysed by succinate-semialdehyde dehydrogenase / glutarate-semialdehyde dehydrogenase: LHA31_07120.
  Glutaryl-CoA => Crotonoyl-CoA. Glutaryl-CoA + Electron-transferring flavoprotein <=> Crotonoyl-CoA + Reduced electron-transferring flavoprotein + CO2 (R02488, EC 1.3.8.6). Catalysed by glutaryl-CoA dehydrogenase: LHA31_08525.
  Acetoacetyl-CoA => Acetyl-CoA. 2 Acetyl-CoA <=> CoA + Acetoacetyl-CoA (R00238, EC 2.3.1.9). Catalysed by acetyl-CoA C-acetyltransferase: LHA31_00145, LHA31_08535.
  Enzyme N6-(dihydrolipoyl)lysine => Enzyme N6-(lipoyl)lysine. Enzyme N6-(dihydrolipoyl)lysine + NAD+ <=> Enzyme N6-(lipoyl)lysine + NADH + H+ (R07618, EC 1.8.1.4). Catalysed by dihydrolipoyl dehydrogenase: lpdA (LHA31_02155), lpdA (LHA31_11915).
  D-Lysine <=> 6-Amino-2-oxohexanoate. D-Lysine + 2-Oxo acid <=> 6-Amino-2-oxohexanoate + D-Amino acid (R02851, EC 2.6.1.21). Catalysed by D-alanine transaminase: dat (LHA31_03385).
  4-Trimethylammoniobutanal => 4-Trimethylammoniobutanoate. 4-Trimethylammoniobutanal + NAD+ + H2O <=> 4-Trimethylammoniobutanoate + NADH + H+ (R03283, EC 1.2.1.3). Catalysed by aldehyde dehydrogenase (NAD+): LHA31_09540.

Name of this pathway: Lysine degradation - Carnobacterium viridans
KEGG pathway cvd00310
Class: Metabolism > Amino acid metabolism
